A KEGG organism pathway
Organism: Harpia harpyja (harpy eagle) (Eukaryotes > Animals > Birds > Accipitriformes)
Projected from a reference pathway through KEGG orthologs, so not all of it need apply to this organism.
Only part of this genome's gene assignments is listed here.

## Genes
128151578: large subunit 28S/25S ribosomal RNA [K01982]
128151569: 5.8S ribosomal RNA [K01986]
MRPL1 (128153451): large subunit ribosomal protein L1 [K02863]
MRPL10 (128140893): large subunit ribosomal protein L10 [K02864]
RPL10A (128154445): large subunit ribosomal protein L10Ae [K02865]
128138011: large subunit ribosomal protein L10e [K02866]
RPL11 (128152698): large subunit ribosomal protein L11e [K02868]
RPL12 (128154191): large subunit ribosomal protein L12e [K02870]
MRPL13 (128141860): 39S ribosomal protein L13, mitochondrial isoform X1 [K02871]
RPL13A (128138192): large subunit ribosomal protein L13Ae [K02872]
RPL13 (128145375): large subunit ribosomal protein L13e [K02873]
MRPL14 (128150471): large subunit ribosomal protein L14 [K02874]
RPL14 (128146072): large subunit ribosomal protein L14e [K02875]
MRPL15 (128142080): large subunit ribosomal protein L15 [K02876]
RPL15 (128146667): large subunit ribosomal protein L15e [K02877]
MRPL16 (128152371): large subunit ribosomal protein L16 [K02878]
MRPL17 (128137244): large subunit ribosomal protein L17 [K02879]
MRPL18 (128140650): large subunit ribosomal protein L18 [K02881]
RPL18A (128135417): large subunit ribosomal protein L18Ae [K02882]
RPL18 (128138209): large subunit ribosomal protein L18e [K02883]
RPL19 (128140919): large subunit ribosomal protein L19e [K02885]
MRPL2 (128150523): large subunit ribosomal protein L2 [K02886]
MRPL20 (128144466): large subunit ribosomal protein L20 [K02887]
MRPL21 (128152600): large subunit ribosomal protein L21 [K02888]
RPL21 (128153339): large subunit ribosomal protein L21e [K02889]
MRPL22 (128155025): large subunit ribosomal protein L22 [K02890]
RPL22 (128143905): large subunit ribosomal protein L22e [K02891]
RPL22L1 (128149023): large subunit ribosomal protein L22e [K02891]
MRPL23 (128152791): large subunit ribosomal protein L23 [K02892]
RPL23A (128149519): large subunit ribosomal protein L23Ae [K02893]
RPL23 (128140914): large subunit ribosomal protein L23e [K02894]
MRPL24 (128145733): large subunit ribosomal protein L24 [K02895]
RPL24 (128144962): large subunit ribosomal protein L24e [K02896]
RSL24D1 (128150688): large subunit ribosomal protein L24e [K02896]
RPL26L1 (128154879): large subunit ribosomal protein L26e [K02898]
MRPL27 (128150841): large subunit ribosomal protein L27 [K02899]
RPL27A (128152558): large subunit ribosomal protein L27Ae [K02900]
RPL27 (128141037): large subunit ribosomal protein L27e [K02901]
MRPL28 (128134779): large subunit ribosomal protein L28 [K02902]
RPL29 (128137481): large subunit ribosomal protein L29e [K02905]
MRPL3 (128145322): large subunit ribosomal protein L3 [K02906]
MRPL30 (128135277): large subunit ribosomal protein L30 [K02907]
RPL30 (128141822): large subunit ribosomal protein L30e [K02908]
RPL31 (128135108): large subunit ribosomal protein L31e [K02910]
MRPL32 (128145508): large subunit ribosomal protein L32 [K02911]
RPL32 (128136476): large subunit ribosomal protein L32e [K02912]
MRPL33 (128150293): large subunit ribosomal protein L33 [K02913]
MRPL34 (128148017): large subunit ribosomal protein L34 [K02914]
RPL34 (128135751): large subunit ribosomal protein L34e [K02915]
MRPL35 (128138960): large subunit ribosomal protein L35 [K02916]
RPL35A (128149435): large subunit ribosomal protein L35Ae [K02917]
RPL35 (128154811): large subunit ribosomal protein L35e [K02918]
MRPL36 (128142318): large subunit ribosomal protein L36 [K02919]
RPL36 (128147832): large subunit ribosomal protein L36e [K02920]
RPL37A (128143785): large subunit ribosomal protein L37Ae [K02921]
RPL37 (128137616): large subunit ribosomal protein L37e [K02922]
RPL39 (128154047): large subunit ribosomal protein L39e [K02924]
RPL3L (128134603): large subunit ribosomal protein L3e [K02925]
RPL3 (128143207): large subunit ribosomal protein L3e [K02925]
UBA52 (128148132): ubiquitin-large subunit ribosomal protein L40e [K02927]
RPL36A (128153856): large subunit ribosomal protein L44e [K02929]
RPL4 (128150731): large subunit ribosomal protein L4e [K02930]
RPL6 (128145594): large subunit ribosomal protein L6e [K02934]
MRPL12 (128151417): large subunit ribosomal protein L7/L12 [K02935]
128152400: large subunit ribosomal protein L7Ae [K02936]
RPL7A (128154314): large subunit ribosomal protein L7Ae [K02936]
RPL7 (128142124): large subunit ribosomal protein L7e [K02937]
RPL8 (128144834): large subunit ribosomal protein L8e [K02938]
MRPL9 (128146511): large subunit ribosomal protein L9 [K02939]
RPL9 (128138771): large subunit ribosomal protein L9e [K02940]
RPLP0 (128146392): large subunit ribosomal protein LP0 [K02941]
RPLP1 (128142062): large subunit ribosomal protein LP1 [K02942]
RPLP2 (128152970): large subunit ribosomal protein LP2 [K02943]
RPS10 (128154799): small subunit ribosomal protein S10e [K02947]
MRPS11 (128151038): small subunit ribosomal protein S11 [K02948]
RPS11 (128153508): small subunit ribosomal protein S11e [K02949]
MRPS12 (128138100): small subunit ribosomal protein S12 [K02950]
RPS12 (128140515): small subunit ribosomal protein S12e [K02951]
RPS13 (128152924): small subunit ribosomal protein S13e [K02953]
MRPS14 (128148248): small subunit ribosomal protein S14 [K02954]
RPS14 (128154924): small subunit ribosomal protein S14e [K02955]
MRPS15 (128152573): small subunit ribosomal protein S15 [K02956]
RPS15A (128134936): small subunit ribosomal protein S15Ae [K02957]
RPS15 (128148556): small subunit ribosomal protein S15e [K02958]
MRPS16 (128144129): small subunit ribosomal protein S16 [K02959]
RPS16 (128135579): small subunit ribosomal protein S16e [K02960]
MRPS17 (128149291): small subunit ribosomal protein S17 [K02961]
RPS17 (128150805): small subunit ribosomal protein S17e [K02962]
MRPS18C (128134611): small subunit ribosomal protein S18 [K02963]
MRPS18A (128149911): small subunit ribosomal protein S18 [K02963]
MRPS2 (128154342): small subunit ribosomal protein S2 [K02967]
RPS20 (128142354): small subunit ribosomal protein S20e [K02969]
RPS21 (128141347): small subunit ribosomal protein S21e [K02971]
128136096: small subunit ribosomal protein S23e [K02973]
RPS23 (128136980): small subunit ribosomal protein S23e [K02973]
RPS24 (128147222): small subunit ribosomal protein S24e [K02974]
RPS26 (128152142): small subunit ribosomal protein S26e [K02976]
RPS27A (128140365): ubiquitin-small subunit ribosomal protein S27Ae [K02977]
RPS27 (128145870): small subunit ribosomal protein S27e [K02978]
RPS27L (128150884): small subunit ribosomal protein S27e [K02978]
RPS28 (128147922): small subunit ribosomal protein S28e [K02979]
RPS29 (128140164): small subunit ribosomal protein S29e [K02980]
RPS2 (128134605): small subunit ribosomal protein S2e [K02981]
FAU (128136007): small subunit ribosomal protein S30e [K02983]
RPS3A (128136854): small subunit ribosomal protein S3Ae [K02984]
RPS3 (128153290): small subunit ribosomal protein S3e [K02985]
RPS4X (128153916): small subunit ribosomal protein S4e [K02987]
MRPS5 (128139137): small subunit ribosomal protein S5 [K02988]
RPS5 (128135895): small subunit ribosomal protein S5e [K02989]
MRPS6 (128145246): small subunit ribosomal protein S6 [K02990]
RPS6 (128137881): small subunit ribosomal protein S6e [K02991]
MRPS7 (128151454): small subunit ribosomal protein S7 [K02992]
RPS7 (128151881): small subunit ribosomal protein S7e [K02993]
RPS8 (128148231): small subunit ribosomal protein S8e [K02995]
MRPS9 (128135187): small subunit ribosomal protein S9 [K02996]
RPSA (128144820): small subunit ribosomal protein SAe [K02998]
RACK1 (128135898): guanine nucleotide-binding protein subunit beta-2-like 1 protein [K14753]
MRPL58 (128151484): peptidyl-tRNA hydrolase ICT1 (large subunit ribosomal protein L58) [K15033; EC 3.1.1.29]
AURKAIP1 (128143851): aurora kinase A-interacting protein (small subunit ribosomal protein S38) [K16830]
MRPS22 (128148794): small subunit ribosomal protein S22 [K17401]
MRPS23 (128149140): small subunit ribosomal protein S23 [K17402]
MRPS25 (128137079): small subunit ribosomal protein S25 [K17404]
MRPS26 (128138989): small subunit ribosomal protein S26 [K17405]
MRPS27 (128136346): small subunit ribosomal protein S27 [K17406]
DAP3 (128145427): small subunit ribosomal protein S29 [K17408]
MRPS30 (128137495): small subunit ribosomal protein S30 [K17409]
MRPS31 (128141475): small subunit ribosomal protein S31 [K17410]
MRPS33 (128143283): small subunit ribosomal protein S33 [K17411]
MRPS34 (128134928): small subunit ribosomal protein S34 [K17412]
MRPS35 (128142954): small subunit ribosomal protein S35 [K17413]
128137622: alpha-ketoglutarate dehydrogenase component 4-like [K17414]
128137626: alpha-ketoglutarate dehydrogenase component 4-like [K17414]
128137627: alpha-ketoglutarate dehydrogenase component 4-like [K17414]
128137631: alpha-ketoglutarate dehydrogenase component 4-like [K17414]
128137632: alpha-ketoglutarate dehydrogenase component 4-like [K17414]
128137633: alpha-ketoglutarate dehydrogenase component 4-like [K17414]
128137634: alpha-ketoglutarate dehydrogenase component 4-like [K17414]
128137644: alpha-ketoglutarate dehydrogenase component 4-like [K17414]
MRPL37 (128147819): large subunit ribosomal protein L37 [K17418]
MRPL38 (128150844): large subunit ribosomal protein L38 [K17419]
MRPL39 (128145072): large subunit ribosomal protein L39 [K17420]
MRPL41 (128154748): large subunit ribosomal protein L41 [K17422]
MRPL42 (128135557): large subunit ribosomal protein L42 [K17423]
MRPL43 (128147554): large subunit ribosomal protein L43 [K17424]
MRPL44 (128149328): large subunit ribosomal protein L44 [K17425; EC 3.1.26.-]
MRPL46 (128151036): large subunit ribosomal protein L46 [K17427]
MRPL47 (128148863): large subunit ribosomal protein L47 [K17428]
MRPL48 (128153303): large subunit ribosomal protein L48 [K17429]
MRPL49 (128136008): large subunit ribosomal protein L49 [K17430]
MRPL50 (128136827): large subunit ribosomal protein L50 [K17431]
MRPL51 (128144886): large subunit ribosomal protein L51 [K17432]
MRPL54 (128148019): large subunit ribosomal protein L54 [K17435]
MRPL55 (128151298): large subunit ribosomal protein L55 [K17436]
PTCD3 (128138958): pentatricopeptide repeat domain-containing protein 3 (small subunit ribosomal protein S39) [K17659]

This pathway is Ribosome - Harpia harpyja (harpy eagle).
KEGG pathway hhar03010
Class: Genetic Information Processing > Translation
